Organism: Glycine max
Source: MapMan bin assignment (PLAZA 5.0)

Genes assigned to this bin (4):
LOC100779787 LOC100796358 LOC100808239 LOC100820271

MapMan bin: Protein homeostasis > ubiquitin-proteasome system > 26S proteasome > 19S regulatory particle > ATPase components > regulatory component RPT1
Identifier: 19.2.5.2.1.1
Parent bin: Protein homeostasis > ubiquitin-proteasome system > 26S proteasome > 19S regulatory particle > ATPase components
